Purine nucleoside salvage in Desulforamulus hydrothermalis Lam5 = DSM 18033

Class: Purine metabolism. Proteins placed by automatic annotation (unreviewed entries).

Member: purine-nucleoside phosphorylase (EC 2.4.2.1). Genes: DESHY_40041 (K8EIQ4)
  a purine D-ribonucleoside + phosphate = a purine nucleobase + alpha-D-ribose 1-phosphate [RHEA:19805]
